MapMan bin: Protein biosynthesis > translation initiation > Pre-Initiation Complex (PIC) module > eIF3 mRNA-to-PIC binding complex > component eIF3b
Species: Lactuca sativa
Database: MapMan bin assignment (PLAZA 5.0)
Identifier: 17.4.1.3.2
Parent bin: Protein biosynthesis > translation initiation > Pre-Initiation Complex (PIC) module > eIF3 mRNA-to-PIC binding complex

Genes assigned to this bin (3):
- Lsat_1_v5_gn_8_82921
- Lsat_1_v5_gn_1_83221
- Lsat_1_v5_gn_7_11740
